Organism: Exobacillus caeni. Proteins placed by automatic annotation (unreviewed entries).

Other members. Genes: shc (FCL54_01385, A0A5R9F7I5)

Pathway: hopanoid biosynthesis (secondary metabolite biosynthesis) in Exobacillus caeni.
